One subsystem of EMBL GEMs Corynebacterium testudinoris DSM 44614, a genome-scale metabolic model of Corynebacterium testudinoris DSM 44614: 57 reactions and 30 genes.
The model file names no subsystems; reactions are grouped by the subsystem or pathway that their identifiers have in BiGG, VMH, KEGG or MetaCyc, so a group may be only a fragment of its pathway.

- 2 D-Alanine + ATP <-> ADP + D-Alanyl-D-alanine + H+ + Phosphate in the cytosol. D-alanine-D-alanine ligase (reversible) (EC 6.3.2.4), encoded by WP_047252950.1.
- D-Alanyl-D-alanine + ATP + UDP-N-acetylmuramoyl-L-alanyl-D-gamma-glutamyl-meso-2,6-diaminopimelate -> ADP + H+ + Phosphate + UDP-N-acetylmuramoyl-L-alanyl-D-glutamyl-meso-2,6-diaminopimeloyl-D-alanyl-D-alanine in the cytosol. UDP-N-acetylmuramoyl-L-alanyl-D-glutamyl-meso-2,6-diaminopimeloyl-D-alanyl-D-alanine synthetase (EC 6.3.2.10), encoded by WP_047253435.1.
- Undecaprenyl phosphate + UDP-N-acetylmuramoyl-L-alanyl-D-glutamyl-meso-2,6-diaminopimeloyl-D-alanyl-D-alanine -> Undecaprenyl-diphospho-N-acetylmuramoyl-L-alanyl-D-glutamyl-meso-2,6-diaminopimeloyl-D-alanyl-D-alanine + UMP in the cytosol. Phospho-N-acetylmuramoyl-pentapeptide-transferase (meso-2,6-diaminopimelate) (EC 2.7.8.13), encoded by WP_047253434.1.
- UDP-N-acetyl-D-glucosamine + Undecaprenyl-diphospho-N-acetylmuramoyl-L-alanyl-D-glutamyl-meso-2,6-diaminopimeloyl-D-alanyl-D-alanine -> H+ + Undecaprenyl-diphospho-N-acetylmuramoyl-(N-acetylglucosamine)-L-ala-D-glu-meso-2,6-diaminopimeloyl-D-ala-D-ala + UDP in the cytosol. UDP-N-acetylglucosamine-N-acetylmuramyl-(pentapeptide)pyrophosphoryl-undecaprenol N-acetylglucosamine transferase (EC 2.4.1.227), encoded by WP_047253432.1.
- H2O + Octadecenoyl-CoA (n-C18:1CoA) -> CoA + H+ + Octadecenoate (n-C18:1) in the cytosol. Fatty-acid-CoA thioesterase (octadecenoate), no gene assigned.
- ATP [cytosol] + CoA [cytosol] + H+ [periplasm] + Tetradecanoate (n-C14:0) [periplasm] -> AMP [cytosol] + H+ [cytosol] + Diphosphate [cytosol] + Tetradecanoyl-CoA (n-C14:0CoA) [cytosol]. Fatty-acid-CoA ligase (tetradecanoate transport via vectoral Co-A coupling), encoded by WP_047252206.1 or WP_047252852.1 or WP_047253533.1.
- H2O + Tetradecanoyl-CoA (n-C14:0CoA) -> CoA + H+ + Tetradecanoate (n-C14:0) in the cytosol. Fatty-acid-CoA thioesterase (tetradecanoate) (EC 3.1.2.2), encoded by WP_047253778.1.
- ATP [cytosol] + CoA [cytosol] + H+ [periplasm] + Tetradecenoate (n-C14:1) [periplasm] -> AMP [cytosol] + H+ [cytosol] + Diphosphate [cytosol] + Tetradecenoyl-CoA (n-C14:1CoA) [cytosol]. Fatty-acid-CoA ligase (tetradecenoate transport via vectoral Co-A coupling), encoded by WP_047252206.1 or WP_047252852.1 or WP_047253533.1.
- H2O + Tetradecenoyl-CoA (n-C14:1CoA) -> CoA + H+ + Tetradecenoate (n-C14:1) in the cytosol. Fatty-acid-CoA thioesterase (tetradecenoate), no gene assigned.
- ATP [cytosol] + CoA [cytosol] + H+ [periplasm] + Hexadecanoate (n-C16:0) [periplasm] -> AMP [cytosol] + H+ [cytosol] + Palmitoyl-CoA (n-C16:0CoA) [cytosol] + Diphosphate [cytosol]. Fatty-acid-CoA ligase (hexadecanoate transport via vectoral Co-A coupling), encoded by WP_047252206.1 or WP_047252852.1 or WP_047253533.1.
- H2O + Palmitoyl-CoA (n-C16:0CoA) -> CoA + H+ + Hexadecanoate (n-C16:0) in the cytosol. Fatty-acid-CoA thioesterase (hexadecanoate) (EC 3.1.2.22), encoded by WP_047253778.1.
- Acyl carrier protein + ATP + Hexadecanoate (n-C16:0) -> AMP + Palmitoyl-ACP (n-C16:0ACP) + Diphosphate in the cytosol. Acyl-[acyl-carrier-protein] synthetase  (n-C16:0) (EC 6.2.1.20), encoded by WP_047253533.1.
- ATP [cytosol] + CoA [cytosol] + H+ [periplasm] + Hexadecenoate (n-C16:1) [periplasm] -> AMP [cytosol] + H+ [cytosol] + Hexadecenoyl-CoA (n-C16:1CoA) [cytosol] + Diphosphate [cytosol]. Fatty-acid-CoA ligase (hexadecenoate transport via vectoral Co-A coupling), encoded by WP_047252206.1 or WP_047252852.1 or WP_047253533.1.
- H2O + Hexadecenoyl-CoA (n-C16:1CoA) -> CoA + H+ + Hexadecenoate (n-C16:1) in the cytosol. Fatty-acid-CoA thioesterase (hexadecenoate), encoded by WP_047253778.1.
- Acyl carrier protein + ATP + Hexadecenoate (n-C16:1) -> AMP + Cis-hexadec-9-enoyl-[acyl-carrier protein] (n-C16:1) + Diphosphate in the cytosol. Acyl-[acyl-carrier-protein] synthetase  (n-C16:1), encoded by WP_047253533.1.
- H2O + Cis-hexadec-9-enoyl-[acyl-carrier protein] (n-C16:1) -> Acyl carrier protein + H+ + Hexadecenoate (n-C16:1) in the cytosol. Fatty-acyl-ACP hydrolase (EC 3.1.2.14), no gene assigned.
- Acyl carrier protein + ATP + Octadecanoate (n-C18:0) -> AMP + Octadecanoyl-ACP (n-C18:0ACP) + Diphosphate in the cytosol. Acyl-[acyl-carrier-protein] synthetase  (n-C18:0) (EC 6.2.1.20), encoded by WP_047253533.1.
- Acyl carrier protein + ATP + Dodecanoate (n-C12:0) -> AMP + Dodecanoyl-ACP (n-C12:0ACP) + Diphosphate in the cytosol. Acyl-[acyl-carrier-protein] synthetase  (n-C12:0) (EC 6.2.1.), encoded by WP_047253533.1.
- Dodecanoyl-ACP (n-C12:0ACP) + H2O -> Acyl carrier protein + Dodecanoate (n-C12:0) + H+ in the cytosol. Fatty-acyl-ACP hydrolase (EC 3.1.2.21), no gene assigned.
- Acyl carrier protein + ATP + Decanoate (n-C10:0) -> AMP + Decanoyl-ACP (n-C10:0ACP) + Diphosphate in the cytosol. Acyl-[acyl-carrier-protein] synthetase  (n-C10:0) (EC 6.2.1.20), encoded by WP_047253533.1.
- Decanoyl-ACP (n-C10:0ACP) + H2O -> Acyl carrier protein + Decanoate (n-C10:0) + H+ in the cytosol. Fatty-acyl-ACP hydrolase (EC 3.1.2.21), no gene assigned.
- Acyl carrier protein + ATP + Octanoate (n-C8:0) -> AMP + Octanoyl-ACP (n-C8:0ACP) + Diphosphate in the cytosol. Acyl-[acyl-carrier-protein] synthetase  (n-C8:0) (EC 6.2.1.), encoded by WP_047253533.1.
- H2O + Octanoyl-ACP (n-C8:0ACP) -> Acyl carrier protein + H+ + Octanoate (n-C8:0) in the cytosol. Fatty-acyl-ACP hydrolase (EC 3.1.2.21), no gene assigned.
- ATP [cytosol] + CoA [cytosol] + H+ [periplasm] + Octadecanoate (n-C18:0) [periplasm] -> AMP [cytosol] + H+ [cytosol] + Diphosphate [cytosol] + Stearoyl-CoA (n-C18:0CoA) [cytosol]. Fatty-acid-CoA ligase (octadecanoate transport via vectoral Co-A coupling), encoded by WP_047252206.1 or WP_047252852.1 or WP_047253533.1.
- H2O + Stearoyl-CoA (n-C18:0CoA) -> CoA + H+ + Octadecanoate (n-C18:0) in the cytosol. Fatty-acid-CoA thioesterase (octadecanoate) (EC 3.1.2.2), no gene assigned.
- ATP [cytosol] + CoA [cytosol] + H+ [periplasm] + Hexanoate (n-C6:0) [periplasm] -> AMP [cytosol] + H+ [cytosol] + Hexanoyl-CoA (n-C6:0CoA) [cytosol] + Diphosphate [cytosol]. Fatty-acid-CoA ligase (hexanoate transport via vectoral Co-A coupling), encoded by WP_047252206.1 or WP_047252852.1 or WP_047253533.1.
- H2O + Hexanoyl-CoA (n-C6:0CoA) -> CoA + H+ + Hexanoate (n-C6:0) in the cytosol. Fatty-acid-CoA thioesterase (hexanoate), no gene assigned.
- Acetyl-CoA + D-Glucosamine 1-phosphate -> N-Acetyl-D-glucosamine 1-phosphate + CoA + H+ in the cytosol. Glucosamine-1-phosphate N-acetyltransferase (EC 2.3.1.157), encoded by WP_083985420.1.
- N-Acetyl-D-glucosamine 1-phosphate + H+ + UTP -> Diphosphate + UDP-N-acetyl-D-glucosamine in the cytosol. UDP-N-acetylglucosamine diphosphorylase (EC 2.7.7.23), encoded by WP_083985420.1.
- Phosphoenolpyruvate + UDP-N-acetyl-D-glucosamine -> Phosphate + UDP-N-acetyl-3-O-(1-carboxyvinyl)-D-glucosamine in the cytosol. UDP-N-acetylglucosamine 1-carboxyvinyltransferase (EC 2.5.1.7), encoded by WP_047253751.1.
- H+ + NADPH + UDP-N-acetyl-3-O-(1-carboxyvinyl)-D-glucosamine -> NADP+ + UDP-N-acetylmuramate in the cytosol. UDP-N-acetylenolpyruvoylglucosamine reductase (EC 1.3.1.98), encoded by WP_083985387.1.
- L-Alanine + ATP + UDP-N-acetylmuramate -> ADP + H+ + Phosphate + UDP-N-acetylmuramoyl-L-alanine in the cytosol. UDP-N-acetylmuramoyl-L-alanine synthetase (EC 6.3.2.8), encoded by WP_047253431.1.
- ATP + D-Glutamate + UDP-N-acetylmuramoyl-L-alanine -> ADP + H+ + Phosphate + UDP-N-acetylmuramoyl-L-alanyl-D-glutamate in the cytosol. UDP-N-acetylmuramoyl-L-alanyl-D-glutamate synthetase (EC 6.3.2.9), encoded by WP_047253433.1.
- Meso-2,6-Diaminoheptanedioate + ATP + UDP-N-acetylmuramoyl-L-alanyl-D-glutamate -> ADP + H+ + Phosphate + UDP-N-acetylmuramoyl-L-alanyl-D-gamma-glutamyl-meso-2,6-diaminopimelate in the cytosol. UDP-N-acetylmuramoyl-L-alanyl-D-glutamyl-meso-2,6-diaminopimelate synthetase (EC 6.3.2.13), encoded by WP_047252156.1 or WP_047253436.1.
- CTP + D-Glucose 1-phosphate + H+ <-> Diphosphate + CDP-glucose in the cytosol. Alpha-D-glucose cytidylyltransferase (EC 2.7.7.33), no gene assigned.
- CDP-glucose -> H2O + CDP-4-dehydro-6-deoxy-D-glucose in the cytosol. CDP glucose 4 6 dehydratase (EC 4.2.1.45), no gene assigned.
- H+ + NADH + CDP-4-dehydro-6-deoxy-D-glucose -> H2O + NAD+ + CDP-4-dehydro-3-6-dideoxy-D-glucose in the cytosol. CDP 4 dehydro 6 deoxyglucose reductase, no gene assigned.
- H+ + NADH + CDP-4-dehydro-3-6-dideoxy-D-glucose -> NAD+ + CDP-abequose in the cytosol. CDP abequose synthase, no gene assigned.
- DTTP + D-Glucose 1-phosphate + H+ -> DTDPglucose + Diphosphate in the cytosol. Glucose-1-phosphate thymidylyltransferase (EC 2.7.7.24), encoded by WP_047252213.1.
- DTDPglucose -> DTDP-4-dehydro-6-deoxy-D-glucose + H2O in the cytosol. DTDPglucose 4,6-dehydratase (EC 4.2.1.46), encoded by WP_047252113.1 or WP_047252215.1.
- DTDP-4-dehydro-6-deoxy-D-glucose -> DTDP-4-dehydro-6-deoxy-L-mannose in the cytosol. DTDP-4-dehydrorhamnose 3,5-epimerase (EC 5.1.3.13), no gene assigned.
- DTDP-4-dehydro-6-deoxy-L-mannose + H+ + NADPH -> DTDP-L-rhamnose + NADP+ in the cytosol. DTDP-4-dehydrorhamnose reductase (EC 1.1.1.133), encoded by WP_047252214.1.
- D-Glucose 1-phosphate + H+ + UTP -> Diphosphate + UDPglucose in the cytosol. UTP-glucose-1-phosphate uridylyltransferase (irreversible) (EC 2.7.7.9), encoded by WP_047252607.1.
- H2O + 2 NAD+ + UDPglucose -> 3 H+ + 2 NADH + UDP-D-glucuronate in the cytosol. UDPglucose 6-dehydrogenase (EC 1.1.1.22), encoded by WP_083985765.1.
- D-Fructose 6-phosphate + L-Glutamine -> D-Glucosamine 6-phosphate + L-Glutamate in the cytosol. Glutamine-fructose-6-phosphate transaminase (EC 2.6.1.16), encoded by WP_083985659.1.
- D-Glucosamine 1-phosphate <-> D-Glucosamine 6-phosphate in the cytosol. Phosphoglucosamine mutase (EC 5.4.2.10), no gene assigned.
- D-Glutamate <-> L-Glutamate in the cytosol. Glutamate racemase (EC 5.1.1.3), encoded by WP_083985576.1.
- H2O + 1D-myo-Inositol 1-phosphate -> Myo-Inositol + Phosphate in the cytosol. Myo-inositol 1-phosphatase (EC 3.1.3.25), encoded by WP_047253225.1 or WP_047253395.1 or WP_047254184.1.
- 2 Undecaprenyl-diphospho-N-acetylmuramoyl-(N-acetylglucosamine)-L-ala-D-glu-meso-2,6-diaminopimeloyl-D-ala-D-ala -> 2 H+ + Two linked disacharide pentapeptide murein units (uncrosslinked, middle of chain) + 2 Undecaprenyl diphosphate in the extracellular space. Murein polymerizing transglycosylase, encoded by WP_047252183.1.
- Two linked disacharide pentapeptide murein units (uncrosslinked, middle of chain) -> D-Alanine + Two disacharide linked murein units, pentapeptide crosslinked tetrapeptide (A2pm->D-ala) (middle of chain) in the extracellular space. Murein crosslinking transpeptidase 1A:(A2pm->D-ala) (periplasm), encoded by WP_047252183.1.
- Two linked disacharide pentapeptide murein units (uncrosslinked, middle of chain) -> D-Alanyl-D-alanine + Two disacharide linked murein units, pentapeptide corsslinked tripeptide (A2pm->A2pm) (middle of chain) in the extracellular space. Murein crosslinking transpeptidase 1B:(A2pm->A2pm) (periplasm), encoded by WP_047252183.1.
- Two linked disacharide pentapeptide murein units (uncrosslinked, middle of chain) + Undecaprenyl-diphospho-N-acetylmuramoyl-(N-acetylglucosamine)-L-ala-D-glu-meso-2,6-diaminopimeloyl-D-ala-D-ala -> H+ + Three linked disacharide pentapeptide murein units (uncrosslinked, middle of chain) + Undecaprenyl diphosphate in the extracellular space. Murein polymerizing transglycosylase 2 (three linked units), encoded by WP_047252183.1.
- Three linked disacharide pentapeptide murein units (uncrosslinked, middle of chain) -> 2 D-Alanine + Three disacharide linked murein units (pentapeptide crosslinked tetrapeptide (A2pm->D-ala) tetrapeptide corsslinked tetrapeptide (A2pm->D-ala)) (middle of chain) in the extracellular space. Murein crosslinking transpeptidase 1A:(A2pm->D-ala) (periplasm), encoded by WP_047252183.1.
- Acetyl-CoA + Undecaprenyl diphosphate galactose-rhamnose-mannose-abequose -> CoA + Undecaprenyl diphosphate galactose-rhamnose-mannose-abequose-acetyl in the cytosol. O-antigen Acetyl-Transferase, no gene assigned.
- H2O + Undecaprenyl diphosphate -> H+ + Phosphate + Undecaprenyl phosphate in the cytosol. Undecaprenyl-diphosphatase, encoded by WP_047253077.1 or WP_047253977.1.
- GDP-D-mannose + H2O -> GMP + 2 H+ + D-Mannose 1-phosphate in the cytosol. GDP-mannose phyrophosphatase (EC 3.6.1.21), no gene assigned.
- GDP + H+ + D-Mannose 1-phosphate -> GDP-D-mannose + Phosphate in the cytosol. Mannose-1-phosphate guanylyltransferase (GDP) (EC 2.7.7.22), encoded by WP_047252492.1.

Subsystem: Cell Envelope Biosynthesis